L-valine degradation in Streptomyces caatingaensis

Class: Amino-acid degradation. Proteins placed by automatic annotation (unreviewed entries).

Member: 3-hydroxyisobutyrate dehydrogenase (EC 1.1.1.31). Genes: AC230_06795 (A0A0K9XJE2)
  3-hydroxy-2-methylpropanoate + NAD(+) = 2-methyl-3-oxopropanoate + NADH + H(+) [RHEA:17681]
Member: valine dehydrogenase (NAD(+)) (EC 1.4.1.23). Genes: AC230_28665 (A0A0K9X751)
  L-valine + NAD(+) + H2O = 3-methyl-2-oxobutanoate + NH4(+) + NADH + H(+) [RHEA:30763]
